# Lipid metabolism > fatty acid metabolism > fatty acid desaturation > first desaturation > acyl-CoA desaturase (ADS/FAD5)

Organism: Beta vulgaris subsp. vulgaris
Source: MapMan bin assignment (MapMan store resource 534)

Genes assigned to this bin (2):
- bv9_219520_hqqh
- bv9_219530_ntow

Identifier: 5.1.7.2.2
Parent bin: Lipid metabolism > fatty acid metabolism > fatty acid desaturation > first desaturation
